Chromatin organisation > nucleosome remodeling > other chromatin remodeling activities
Olea europaea, MapMan bin assignment (PLAZA 5.0)

Identifier: 12.4.8
Parent bin: Chromatin organisation > nucleosome remodeling
Child terms with annotated genes: Chromatin organisation > nucleosome remodeling > other chromatin remodeling activities > Rad54-like group (1); Chromatin organisation > nucleosome remodeling > other chromatin remodeling activities > SSO1653-like group (8); Chromatin organisation > nucleosome remodeling > other chromatin remodeling activities > Rad5/16-like group (8); Chromatin organisation > nucleosome remodeling > other chromatin remodeling activities > SMARCAL1-like group (2)

Chromatin organisation > nucleosome remodeling > other chromatin remodeling activities > Rad54-like group (1):
Oeu013703.1

Chromatin organisation > nucleosome remodeling > other chromatin remodeling activities > SSO1653-like group (8):
- Oeu064000.1
- Oeu040901.1
- Oeu005602.1
- Oeu026040.2
- Oeu007492.1
- Oeu009636.2
- Oeu064001.1
- Oeu039673.1

Chromatin organisation > nucleosome remodeling > other chromatin remodeling activities > Rad5/16-like group (8):
- Oeu005219.1
- Oeu005442.1
- Oeu026933.1
- Oeu035179.1
- Oeu040157.1
- Oeu050172.1
- Oeu050836.1
- Oeu060519.1

Chromatin organisation > nucleosome remodeling > other chromatin remodeling activities > SMARCAL1-like group (2):
Oeu032214.1 Oeu032215.1
